LPS lipid A biosynthesis in Cyclobacterium xiamenense

Class: Bacterial outer membrane biogenesis. Proteins placed by automatic annotation (unreviewed entries).

Member: UDP-3-O-(3-hydroxymyristoyl)glucosamine N-acyltransferase (EC 2.3.1.191). Genes: lpxD (SAMN05192553_103499, A0A1H6Y613)
  a UDP-3-O-[(3R)-3-hydroxyacyl]-alpha-D-glucosamine + a (3R)-hydroxyacyl-[ACP] = a UDP-2-N,3-O-bis[(3R)-3-hydroxyacyl]-alpha-D-glucosamine + holo-[ACP] + H(+) [RHEA:53836]
